Fatty Acid Degradation in Microbacterium pygmaeum DSM 23142
Subsystem of EMBL GEMs Microbacterium pygmaeum DSM 23142, a genome-scale metabolic model of Microbacterium pygmaeum DSM 23142. It holds 3 reactions and 6 genes.
The model file names no subsystems; reactions are grouped by the subsystem or pathway that their identifiers have in BiGG, VMH, KEGG or MetaCyc, so a group may be only a fragment of its pathway.

1. Acyl-CoA dehydrogenase (butanoyl-CoA), EC 1.3.99.2
   Crotonoyl-CoA + H+ + NADH -> Butanoyl-CoA + NAD+  (cytosol)
   Genes: WP_091486896.1 or WP_091491052.1 or WP_091493617.1

2. Acyl-CoA dehydrogenase (hexanoyl-CoA), EC 1.3.1.44
   H+ + Trans-Hex-2-enoyl-CoA + NADH -> Hexanoyl-CoA (n-C6:0CoA) + NAD+  (cytosol)
   Genes: WP_091486896.1

3. Fatty acid  CoA ligase  tetradecanoate
   ATP + CoA + Tetradecanoate (n-C14:0) -> AMP + Diphosphate + Tetradecanoyl-CoA (n-C14:0CoA)  (cytosol)
   Genes: WP_091488279.1 or WP_091492954.1 or WP_091493887.1

Genes: WP_091486896.1, WP_091491052.1, WP_091493617.1, WP_091488279.1, WP_091492954.1, WP_091493887.1